L-tryptophan biosynthesis in Rhodanobacter thiooxydans

Class: Amino-acid biosynthesis. Proteins placed by automatic annotation (unreviewed entries).

Sub-pathway: L-tryptophan from chorismate
Step 1 of 5: anthranilate synthase (EC 4.1.3.27). Genes: trpE (RHOFW104T7_01065, A0A154QDP3)
  chorismate + L-glutamine = anthranilate + pyruvate + L-glutamate + H(+) [RHEA:21732]
Step 2 of 5: anthranilate phosphoribosyltransferase (EC 2.4.2.18). Genes: trpD (RHOFW104T7_08580, A0A154QK94)
  N-(5-phospho-beta-D-ribosyl)anthranilate + diphosphate = 5-phospho-alpha-D-ribose 1-diphosphate + anthranilate [RHEA:11768]
Step 3 of 5: phosphoribosylanthranilate isomerase (EC 5.3.1.24). Genes: trpF (RHOFW104T7_15090, A0A154QG47)
  N-(5-phospho-beta-D-ribosyl)anthranilate = 1-(2-carboxyphenylamino)-1-deoxy-D-ribulose 5-phosphate [RHEA:21540]
Step 4 of 5: indole-3-glycerol-phosphate synthase (EC 4.1.1.48). Genes: trpC (RHOFW104T7_08585, A0A154QJL7)
  1-(2-carboxyphenylamino)-1-deoxy-D-ribulose 5-phosphate + H(+) = (1S,2R)-1-C-(indol-3-yl)glycerol 3-phosphate + CO2 + H2O [RHEA:23476]
Step 5 of 5: tryptophan synthase (EC 4.2.1.20). Genes: trpB (RHOFW104T7_15080, A0A154QFY9), trpA (RHOFW104T7_15075, A0A154QH70)
  (1S,2R)-1-C-(indol-3-yl)glycerol 3-phosphate + L-serine = D-glyceraldehyde 3-phosphate + L-tryptophan + H2O [RHEA:10532]
